# Cell cycle organisation > cytokinesis > preprophase microtubule organization > TON1-TRM-PP2A (TTP) preprophase band formation complex > PP2A-phosphatase regulatory component TON2/FASS

Organism: Capsicum annuum
Source: MapMan bin assignment (PLAZA 5.0)

Genes assigned to this bin (1):
- CAN.G580.3

Identifier: 13.4.1.2.5
Parent bin: Cell cycle organisation > cytokinesis > preprophase microtubule organization > TON1-TRM-PP2A (TTP) preprophase band formation complex
